MapMan bin: Lipid metabolism > lipid A biosynthesis > tetra-acyl-disaccharide kinase (LpxK)
Species: Triticum aestivum
Database: MapMan bin assignment (PLAZA 5.0)
Identifier: 5.6.5
Parent bin: Lipid metabolism > lipid A biosynthesis

Genes assigned to this bin (3):
- LOC123045162 (probable tetraacyldisaccharide 4'-kinase, mitochondrial)
- LOC123188790 (probable tetraacyldisaccharide 4'-kinase, mitochondrial)
- LOC123052991 (probable tetraacyldisaccharide 4'-kinase, mitochondrial)
